Malonyl-CoA biosynthesis in Agaricicola taiwanensis

Class: Lipid metabolism. Proteins placed by automatic annotation (unreviewed entries).

Sub-pathway: malonyl-CoA from acetyl-CoA
Step 1 of 1: biotin carboxylase (EC 6.3.4.14). Genes: GCM10007276_21080 (A0A8J3DT91)
  N(6)-biotinyl-L-lysyl-[protein] + hydrogencarbonate + ATP = N(6)-carboxybiotinyl-L-lysyl-[protein] + ADP + phosphate + H(+) [RHEA:13501]
Step 1 of 1: acetyl-CoA carboxytransferase (EC 2.1.3.15). Genes: accD (GCM10007276_07430, A0A8J2VMU9), accA (GCM10007276_32180, A0A8J2YMN9)
  N(6)-carboxybiotinyl-L-lysyl-[protein] + acetyl-CoA = N(6)-biotinyl-L-lysyl-[protein] + malonyl-CoA [RHEA:54728]
